D-alanine biosynthesis in Burkholderia gladioli BSR3

Class: Amino-acid biosynthesis. Proteins placed by automatic annotation (unreviewed entries).

Sub-pathway: D-alanine from L-alanine
Step 1 of 1: alanine racemase (EC 5.1.1.1). Genes: bgla_1g25870 (F2LG33), bgla_2g23090 (F2LNV4)
  L-alanine = D-alanine [RHEA:20249]
